Organism: Zoysia pacifica
Source: PlantRegMap

Genes with the motif in their promoter (425):
Zpz_sc01305.1.g00200.1.am.mk, Zpz_sc01181.1.g00020.1.am.mk, Zpz_sc00196.1.g00480.1.sm.mk, Zpz_sc00123.1.g00050.1.sm.mk, Zpz_sc04381.1.g00030.1.am.mk, Zpz_sc00369.1.g00150.1.sm.mkhc, Zpz_sc01375.1.g00060.1.sm.mkhc, Zpz_sc00341.1.g00320.1.am.mkhc, Zpz_sc04048.1.g00020.1.am.mk, Zpz_sc03882.1.g00030.1.sm.mkhc, Zpz_sc00301.1.g00240.1.sm.mkhc, Zpz_sc00380.1.g00120.1.am.mkhc, Zpz_sc01535.1.g00060.1.am.mk, Zpz_sc02333.1.g00060.1.sm.mkhc, Zpz_sc00962.1.g00200.1.sm.mkhc, Zpz_sc00069.1.g00030.1.am.mk, Zpz_sc01849.1.g00060.1.am.mk, Zpz_sc07859.1.g00010.1.am.mk, Zpz_sc00796.1.g00020.1.sm.mk, Zpz_sc01824.1.g00190.1.am.mkhc, Zpz_sc00697.1.g00120.1.sm.mkhc, Zpz_sc00927.1.g00100.1.sm.mkhc, Zpz_sc04471.1.g00030.1.am.mkhc, Zpz_sc04042.1.g00030.1.am.mk, Zpz_sc00684.1.g00070.1.am.mk,
Zpz_sc00740.1.g00130.1.sm.mk, Zpz_sc01680.1.g00140.1.am.mk, Zpz_sc03192.1.g00030.1.am.mk, Zpz_sc02281.1.g00110.1.am.mk, Zpz_sc00160.1.g00150.1.am.mk, Zpz_sc02642.1.g00020.1.sm.mk, Zpz_sc00234.1.g00010.1.am.mk, Zpz_sc00344.1.g00430.1.am.mk, Zpz_sc01111.1.g00030.1.am.mk, Zpz_sc03894.1.g00030.1.am.mk, Zpz_sc00659.1.g00240.1.sm.mkhc, Zpz_sc00982.1.g00020.1.sm.mk, Zpz_sc00175.1.g00120.1.am.mk, Zpz_sc00878.1.g00020.1.sm.mk, Zpz_sc00725.1.g00070.1.am.mk, Zpz_sc01411.1.g00160.1.sm.mkhc, Zpz_sc02242.1.g00060.1.sm.mkhc, Zpz_sc00002.1.g01290.1.sm.mkhc, Zpz_sc00001.1.g01380.1.sm.mk, Zpz_sc02035.1.g00070.1.am.mkhc, Zpz_sc01968.1.g00020.1.am.mkhc, Zpz_sc00706.1.g00230.1.am.mk, Zpz_sc05430.1.g00010.1.sm.mk, Zpz_sc03262.1.g00060.1.sm.mk, Zpz_sc00003.1.g00810.1.sm.mkhc,
Zpz_sc01029.1.g00130.1.am.mkhc, Zpz_sc01966.1.g00080.1.sm.mkhc, Zpz_sc06315.1.g00020.1.am.mk, Zpz_sc00111.1.g00570.1.am.mk, Zpz_sc00900.1.g00250.1.sm.mkhc, Zpz_sc01375.1.g00080.1.sm.mkhc, Zpz_sc00993.1.g00040.1.sm.mkhc, Zpz_sc04311.1.g00050.1.am.mk, Zpz_sc00591.1.g00070.1.am.mk, Zpz_sc00036.1.g00660.1.sm.mk, Zpz_sc03734.1.g00010.1.am.mk, Zpz_sc01248.1.g00250.1.sm.mk, Zpz_sc01118.1.g00110.1.am.mkhc, Zpz_sc04667.1.g00060.1.am.mk, Zpz_sc04782.1.g00010.1.am.mk, Zpz_sc03075.1.g00040.1.sm.mk, Zpz_sc00161.1.g00160.1.am.mkhc, Zpz_sc00585.1.g00080.1.am.mkhc, Zpz_sc02996.1.g00080.1.am.mk, Zpz_sc01216.1.g00030.1.sm.mkhc, Zpz_sc01066.1.g00080.1.am.mk, Zpz_sc03834.1.g00010.1.am.mk, Zpz_sc00113.1.g00720.1.am.mk, Zpz_sc02689.1.g00040.1.am.mk, Zpz_sc01416.1.g00010.1.am.mk,
Zpz_sc00216.1.g00170.1.am.mk, Zpz_sc02040.1.g00070.1.sm.mkhc, Zpz_sc00294.1.g00240.1.am.mk, Zpz_sc00488.1.g00070.1.sm.mkhc, Zpz_sc01435.1.g00060.1.sm.mk, Zpz_sc00268.1.g00080.1.sm.mkhc, Zpz_sc00298.1.g00070.1.sm.mk, Zpz_sc01111.1.g00040.1.am.mkhc, Zpz_sc01552.1.g00150.1.es.mkhc, Zpz_sc03230.1.g00030.1.am.mk, Zpz_sc00006.1.g00110.1.am.mk, Zpz_sc01225.1.g00170.1.am.mk, Zpz_sc00789.1.g00020.1.sm.mk, Zpz_sc00146.1.g00570.1.am.mk, Zpz_sc00615.1.g00040.1.sm.mk, Zpz_sc00245.1.g00330.1.am.mk, Zpz_sc00804.1.g00340.1.sm.mk, Zpz_sc01935.1.g00070.1.am.mkhc, Zpz_sc01280.1.g00030.1.am.mk, Zpz_sc00134.1.g00430.1.sm.mk, Zpz_sc00556.1.g00060.1.sm.mk, Zpz_sc00543.1.g00310.1.am.mkhc, Zpz_sc00370.1.g00340.1.am.mk, Zpz_sc00069.1.g00080.1.es.mkhc, Zpz_sc00243.1.g00220.1.sm.mk,
Zpz_sc00878.1.g00010.1.am.mk, Zpz_sc00067.1.g00350.1.am.mk, Zpz_sc00126.1.g00260.1.sm.mk, Zpz_sc00246.1.g00550.1.sm.mk, Zpz_sc06761.1.g00020.1.am.mk, Zpz_sc01808.1.g00120.1.am.mk, Zpz_sc00987.1.g00070.1.sm.mk, Zpz_sc01094.1.g00090.1.am.mk, Zpz_sc05471.1.g00010.1.am.mk, Zpz_sc01159.1.g00100.1.am.mk, Zpz_sc00666.1.g00050.1.am.mk, Zpz_sc01587.1.g00110.1.am.mk, Zpz_sc01610.1.g00100.1.sm.mk, Zpz_sc00780.1.g00110.1.sm.mk, Zpz_sc00148.1.g00520.1.sm.mkhc, Zpz_sc01131.1.g00020.1.am.mk, Zpz_sc02008.1.g00020.1.am.mk, Zpz_sc04396.1.g00020.1.am.mk, Zpz_sc00123.1.g00020.1.am.mk, Zpz_sc01446.1.g00060.1.am.mk, Zpz_sc02458.1.g00070.1.sm.mk, Zpz_sc02312.1.g00030.1.sm.mk, Zpz_sc00298.1.g00370.1.am.mk, Zpz_sc03645.1.g00020.1.am.mk, Zpz_sc00115.1.g00090.1.sm.mkhc,
Zpz_sc00604.1.g00020.1.am.mk, Zpz_sc03017.1.g00030.1.am.mk, Zpz_sc00109.1.g00170.1.sm.mk, Zpz_sc01720.1.g00040.1.sm.mk, Zpz_sc00956.1.g00100.1.sm.mkhc, Zpz_sc03094.1.g00020.1.am.mk, Zpz_sc00647.1.g00220.1.am.mk, Zpz_sc00028.1.g00420.1.sm.mkhc, Zpz_sc02669.1.g00010.1.am.mk, Zpz_sc01827.1.g00120.1.sm.mk, Zpz_sc00435.1.g00220.1.sm.mk, Zpz_sc00198.1.g00050.1.am.mk, Zpz_sc00426.1.g00250.1.sm.mk, Zpz_sc00440.1.g00240.1.am.mk, Zpz_sc06178.1.g00010.1.am.mk, Zpz_sc06315.1.g00010.1.am.mk, Zpz_sc00055.1.g00660.1.am.mkhc, Zpz_sc01843.1.g00040.1.am.mk, Zpz_sc00585.1.g00040.1.am.mkhc, Zpz_sc02376.1.g00020.1.am.mk, Zpz_sc00487.1.g00080.1.am.mk, Zpz_sc00008.1.g00900.1.sm.mkhc, Zpz_sc02013.1.g00130.1.sm.mk, Zpz_sc00810.1.g00020.1.am.mk, Zpz_sc01197.1.g00090.1.sm.mk,
Zpz_sc01860.1.g00140.1.am.mk, Zpz_sc03753.1.g00040.1.am.mk, Zpz_sc01686.1.g00080.1.sm.mk, Zpz_sc01969.1.g00080.1.am.mk, Zpz_sc00613.1.g00070.1.sm.mkhc, Zpz_sc02996.1.g00090.1.am.mk, Zpz_sc09187.1.g00010.1.am.mk, Zpz_sc02719.1.g00040.1.am.mk, Zpz_sc01146.1.g00190.1.am.mk, Zpz_sc00028.1.g00320.1.am.mk, Zpz_sc00184.1.g00160.1.am.mk, Zpz_sc00715.1.g00040.1.sm.mkhc, Zpz_sc01686.1.g00090.1.am.mk, Zpz_sc03208.1.g00090.1.am.mk, Zpz_sc00482.1.g00120.1.sm.mkhc, Zpz_sc03075.1.g00030.1.am.mk, Zpz_sc00206.1.g00490.1.am.mk, Zpz_sc00409.1.g00020.1.sm.mkhc, Zpz_sc02459.1.g00090.1.am.mk, Zpz_sc01518.1.g00080.1.sm.mkhc, Zpz_sc02523.1.g00020.1.am.mk, Zpz_sc02161.1.g00020.1.am.mk, Zpz_sc03607.1.g00030.1.am.mk, Zpz_sc00841.1.g00170.1.sm.mkhc, Zpz_sc02118.1.g00100.1.sm.mkhc,
Zpz_sc00804.1.g00040.1.sm.mkhc, Zpz_sc00606.1.g00320.1.am.mk, Zpz_sc04513.1.g00030.1.am.mk, Zpz_sc00694.1.g00010.1.sm.mkhc, Zpz_sc02734.1.g00070.1.am.mk, Zpz_sc00047.1.g00570.1.am.mk, Zpz_sc01190.1.g00170.1.sm.mk, Zpz_sc00004.1.g01590.1.am.mk, Zpz_sc00389.1.g00270.1.am.mk, Zpz_sc03400.1.g00050.1.am.mk, Zpz_sc00363.1.g00050.1.sm.mk, Zpz_sc00176.1.g00050.1.sm.mkhc, Zpz_sc00294.1.g00180.1.sm.mkhc, Zpz_sc00769.1.g00130.1.am.mkhc, Zpz_sc00341.1.g00080.1.am.mk, Zpz_sc03230.1.g00020.1.am.mk, Zpz_sc04860.1.g00010.1.am.mk, Zpz_sc03061.1.g00020.1.am.mk, Zpz_sc06243.1.g00020.1.sm.mk, Zpz_sc00802.1.g00080.1.am.mk, Zpz_sc02592.1.g00030.1.am.mk, Zpz_sc00820.1.g00140.1.am.mk, Zpz_sc01776.1.g00070.1.am.mk, Zpz_sc01602.1.g00050.1.am.mkhc, Zpz_sc03741.1.g00020.1.am.mk,
Zpz_sc00322.1.g00100.1.am.mk, Zpz_sc01057.1.g00190.1.am.mkhc, Zpz_sc00796.1.g00240.1.am.mk, Zpz_sc04055.1.g00030.1.am.mk, Zpz_sc01808.1.g00020.1.am.mk, Zpz_sc00041.1.g00330.1.sm.mk, Zpz_sc02913.1.g00020.1.am.mk, Zpz_sc00658.1.g00070.1.am.mk, Zpz_sc00396.1.g00010.1.am.mk, Zpz_sc01372.1.g00050.1.sm.mkhc, Zpz_sc00192.1.g00360.1.sm.mkhc, Zpz_sc00360.1.g00200.1.am.mk, Zpz_sc03675.1.g00030.1.sm.mk, Zpz_sc00927.1.g00010.1.am.mk, Zpz_sc00116.1.g00100.1.am.mk, Zpz_sc03737.1.g00060.1.sm.mk, Zpz_sc05378.1.g00010.1.am.mk, Zpz_sc00073.1.g00390.1.am.mk, Zpz_sc00031.1.g00210.1.sm.mk, Zpz_sc02487.1.g00030.1.am.mk, Zpz_sc00244.1.g00160.1.sm.mkhc, Zpz_sc01717.1.g00170.1.am.mk, Zpz_sc02814.1.g00010.1.es.mkhc, Zpz_sc02636.1.g00080.1.sm.mkhc, Zpz_sc04245.1.g00020.1.am.mk,
Zpz_sc01466.1.g00060.1.am.mk, Zpz_sc00301.1.g00060.1.sm.mk, Zpz_sc00218.1.g00220.1.sm.mkhc, Zpz_sc03055.1.g00070.1.sm.mkhc, Zpz_sc02402.1.g00050.1.am.mkhc, Zpz_sc00346.1.g00460.1.sm.mkhc, Zpz_sc00515.1.g00020.1.am.mk, Zpz_sc00103.1.g00040.1.am.mkhc, Zpz_sc02951.1.g00080.1.am.mk, Zpz_sc02300.1.g00100.1.am.mk, Zpz_sc00398.1.g00290.1.sm.mk, Zpz_sc00373.1.g00180.1.sm.mkhc, Zpz_sc04367.1.g00030.1.am.mk, Zpz_sc00491.1.g00260.1.sm.mkhc, Zpz_sc00921.1.g00070.1.sm.mkhc, Zpz_sc04777.1.g00010.1.am.mk, Zpz_sc00847.1.g00010.1.sm.mk, Zpz_sc00240.1.g00090.1.sm.mkhc, Zpz_sc01631.1.g00080.1.am.mk, Zpz_sc01065.1.g00040.1.am.mk, Zpz_sc02531.1.g00010.1.sm.mkhc, Zpz_sc04384.1.g00050.1.am.mk, Zpz_sc01489.1.g00030.1.am.mk, Zpz_sc00801.1.g00080.1.am.mk, Zpz_sc02851.1.g00090.1.sm.mk,
Zpz_sc01611.1.g00090.1.am.mk, Zpz_sc00981.1.g00140.1.am.mk, Zpz_sc01845.1.g00090.1.sm.mk, Zpz_sc01163.1.g00140.1.am.mkhc, Zpz_sc00149.1.g00650.1.sm.mk, Zpz_sc00176.1.g00110.1.am.mk, Zpz_sc01932.1.g00090.1.am.mk, Zpz_sc00867.1.g00220.1.sm.mk, Zpz_sc03844.1.g00040.1.am.mk, Zpz_sc00403.1.g00020.1.sm.mkhc, Zpz_sc00034.1.g00340.1.am.mk, Zpz_sc00948.1.g00150.1.am.mk, Zpz_sc00088.1.g00570.1.sm.mkhc, Zpz_sc01612.1.g00160.1.sm.mk, Zpz_sc07544.1.g00020.1.am.mk, Zpz_sc00146.1.g00610.1.am.mk, Zpz_sc00970.1.g00170.1.sm.mkhc, Zpz_sc00246.1.g00100.1.am.mk, Zpz_sc09677.1.g00010.1.am.mk, Zpz_sc03086.1.g00030.1.am.mk, Zpz_sc00999.1.g00270.1.sm.mkhc, Zpz_sc00079.1.g00460.1.sm.mkhc, Zpz_sc00556.1.g00070.1.am.mkhc, Zpz_sc02779.1.g00020.1.sm.mk, Zpz_sc00908.1.g00170.1.sm.mk,
Zpz_sc02447.1.g00030.1.sm.mk, Zpz_sc02225.1.g00040.1.am.mk, Zpz_sc01275.1.g00050.1.am.mk, Zpz_sc00005.1.g00700.1.am.mk, Zpz_sc01447.1.g00090.1.am.mk, Zpz_sc00109.1.g00190.1.am.mk, Zpz_sc02013.1.g00110.1.sm.mkhc, Zpz_sc00004.1.g00920.1.am.mk, Zpz_sc00002.1.g01410.1.am.mk, Zpz_sc01009.1.g00040.1.am.mk, Zpz_sc00515.1.g00010.1.am.mk, Zpz_sc00838.1.g00290.1.sm.mkhc, Zpz_sc00062.1.g00150.1.am.mkhc, Zpz_sc00259.1.g00460.1.am.mk, Zpz_sc01151.1.g00120.1.am.mk, Zpz_sc01753.1.g00060.1.sm.mk, Zpz_sc00713.1.g00200.1.sm.mk, Zpz_sc00069.1.g00530.1.am.mk, Zpz_sc00058.1.g00020.1.am.mk, Zpz_sc03131.1.g00010.1.am.mk, Zpz_sc01436.1.g00040.1.sm.mkhc, Zpz_sc00956.1.g00050.1.am.mk, Zpz_sc00084.1.g00690.1.sm.mkhc, Zpz_sc00406.1.g00200.1.am.mk, Zpz_sc00900.1.g00260.1.sm.mkhc,
Zpz_sc04046.1.g00070.1.am.mk, Zpz_sc00978.1.g00100.1.am.mk, Zpz_sc00086.1.g00070.1.sm.mk, Zpz_sc01896.1.g00060.1.sm.mkhc, Zpz_sc02220.1.g00090.1.am.mk, Zpz_sc02358.1.g00090.1.sm.mk, Zpz_sc03450.1.g00020.1.am.mk, Zpz_sc02144.1.g00140.1.sm.mk, Zpz_sc00020.1.g01240.1.sm.mkhc, Zpz_sc00033.1.g00960.1.sm.mk, Zpz_sc00001.1.g01430.1.am.mk, Zpz_sc00020.1.g00790.1.am.mk, Zpz_sc00633.1.g00280.1.am.mk, Zpz_sc02181.1.g00030.1.sm.mk, Zpz_sc03030.1.g00020.1.am.mk, Zpz_sc02414.1.g00120.1.am.mk, Zpz_sc01455.1.g00120.1.sm.mk, Zpz_sc01230.1.g00170.1.sm.mk, Zpz_sc00865.1.g00090.1.sm.mk, Zpz_sc04588.1.g00010.1.am.mk, Zpz_sc00351.1.g00290.1.sm.mk, Zpz_sc00820.1.g00130.1.am.mk, Zpz_sc02679.1.g00020.1.am.mk, Zpz_sc00001.1.g00800.1.sm.mk, Zpz_sc01848.1.g00010.1.am.mk,
Zpz_sc00692.1.g00010.1.sm.mkhc, Zpz_sc04204.1.g00030.1.am.mk, Zpz_sc05069.1.g00020.1.am.mk, Zpz_sc03070.1.g00040.1.am.mk, Zpz_sc00012.1.g00260.1.am.mk, Zpz_sc00560.1.g00290.1.sm.mk, Zpz_sc00157.1.g00610.1.sm.mk, Zpz_sc00727.1.g00030.1.am.mk, Zpz_sc04686.1.g00040.1.am.mkhc, Zpz_sc00950.1.g00210.1.sm.mk, Zpz_sc01527.1.g00110.1.sm.mkhc, Zpz_sc02168.1.g00030.1.am.mk, Zpz_sc03349.1.g00020.1.am.mk, Zpz_sc00281.1.g00030.1.am.mk, Zpz_sc01278.1.g00060.1.am.mkhc, Zpz_sc00923.1.g00320.1.am.mkhc, Zpz_sc00294.1.g00370.1.sm.mk, Zpz_sc00334.1.g00200.1.am.mk, Zpz_sc00036.1.g00910.1.am.mk, Zpz_sc00039.1.g00660.1.am.mk, Zpz_sc00012.1.g00800.1.am.mk, Zpz_sc01065.1.g00030.1.am.mk, Zpz_sc01146.1.g00200.1.sm.mkhc, Zpz_sc00146.1.g00480.1.am.mk, Zpz_sc00238.1.g00480.1.sm.mkhc,
Zpz_sc00946.1.g00130.1.sm.mk, Zpz_sc01455.1.g00110.1.sm.mkhc, Zpz_sc00734.1.g00120.1.sm.mkhc, Zpz_sc00800.1.g00300.1.am.mk, Zpz_sc04699.1.g00020.1.am.mk, Zpz_sc01023.1.g00160.1.sm.mkhc, Zpz_sc02758.1.g00060.1.am.mk, Zpz_sc00717.1.g00340.1.am.mk, Zpz_sc00031.1.g01140.1.am.mk, Zpz_sc00556.1.g00130.1.am.mk, Zpz_sc01198.1.g00150.1.am.mk, Zpz_sc03996.1.g00010.1.am.mk, Zpz_sc00150.1.g00080.1.am.mk, Zpz_sc00887.1.g00130.1.sm.mk, Zpz_sc00192.1.g00480.1.sm.mkhc, Zpz_sc06198.1.g00020.1.am.mk, Zpz_sc00488.1.g00050.1.sm.mk, Zpz_sc00871.1.g00120.1.am.mk, Zpz_sc00141.1.g00160.1.am.mk, Zpz_sc08576.1.g00010.1.am.mk, Zpz_sc00001.1.g01440.1.am.mk, Zpz_sc00972.1.g00040.1.sm.mk, Zpz_sc00445.1.g00150.1.sm.mkhc, Zpz_sc00854.1.g00350.1.sm.mkhc, Zpz_sc00221.1.g00010.1.am.mk,
Zpz_sc00486.1.g00070.1.sm.mkhc, Zpz_sc00221.1.g00230.1.am.mk, Zpz_sc09946.1.g00010.1.am.mk, Zpz_sc02083.1.g00090.1.es.mkhc, Zpz_sc00601.1.g00100.1.am.mk, Zpz_sc00288.1.g00020.1.sm.mk, Zpz_sc04596.1.g00030.1.sm.mk, Zpz_sc00654.1.g00250.1.sm.mk, Zpz_sc03655.1.g00040.1.am.mk, Zpz_sc03529.1.g00030.1.sm.mk, Zpz_sc00228.1.g00210.1.sm.mk, Zpz_sc01201.1.g00190.1.sm.mk, Zpz_sc01147.1.g00040.1.am.mkhc, Zpz_sc03192.1.g00040.1.am.mk, Zpz_sc01131.1.g00030.1.am.mk, Zpz_sc00109.1.g00180.1.am.mkhc, Zpz_sc02665.1.g00030.1.sm.mk, Zpz_sc00888.1.g00180.1.sm.mk, Zpz_sc00047.1.g00020.1.am.mkhc, Zpz_sc00191.1.g00050.1.am.mk, Zpz_sc02520.1.g00020.1.am.mk, Zpz_sc00613.1.g00080.1.sm.mk, Zpz_sc00426.1.g00240.1.sm.mk, Zpz_sc00760.1.g00190.1.es.mkhc, Zpz_sc04488.1.g00020.1.sm.mk,
Zpz_sc01559.1.g00040.1.sm.mkhc, Zpz_sc00060.1.g00200.1.sm.mkhc, Zpz_sc04310.1.g00030.1.am.mk, Zpz_sc00811.1.g00040.1.sm.mkhc, Zpz_sc04482.1.g00030.1.sm.mk, Zpz_sc00027.1.g00620.1.sm.mkhc, Zpz_sc02604.1.g00030.1.am.mkhc, Zpz_sc01324.1.g00040.1.sm.mkhc, Zpz_sc04311.1.g00040.1.am.mk, Zpz_sc00514.1.g00110.1.sm.mk, Zpz_sc00036.1.g00920.1.am.mk, Zpz_sc00606.1.g00260.1.am.mk, Zpz_sc02882.1.g00030.1.sm.mk, Zpz_sc00123.1.g00040.1.am.mk, Zpz_sc01073.1.g00030.1.sm.mk, Zpz_sc00606.1.g00250.1.am.mk, Zpz_sc03882.1.g00040.1.am.mk, Zpz_sc00609.1.g00280.1.am.mk, Zpz_sc00036.1.g00400.1.am.mk, Zpz_sc01838.1.g00040.1.am.mk, Zpz_sc01331.1.g00090.1.am.mk, Zpz_sc00796.1.g00230.1.am.mk, Zpz_sc00115.1.g00120.1.am.mkhc, Zpz_sc03307.1.g00070.1.am.mk, Zpz_sc00853.1.g00140.1.sm.mk

Regulon: Zpz_sc00020.1.g00110.1.sm.mk targets
